# Glutathione metabolism - Methylocaldum gracile subsp. desertum
KEGG pathway mgrd00480
Organism: Methylocaldum gracile subsp. desertum (Prokaryotes > Bacteria > other Gammaproteobacteria > Methylocaldum)
Genes are placed on KEGG's reference pathway by orthology. The organism may not use every step.
Only part of this genome's gene assignments is listed here.
Class: Metabolism > Metabolism of other amino acids

Glutathione biosynthesis, glutamate => glutathione (module M00118, complete in this genome)
(1) L-Glutamate => gamma-L-Glutamyl-L-cysteine. ATP + L-Glutamate + L-Cysteine <=> ADP + Orthophosphate + gamma-L-Glutamyl-L-cysteine (R00894, EC 6.3.2.2). Catalysed by glutamate---cysteine ligase: gshA (ACR2R6_11155).
(2) gamma-L-Glutamyl-L-cysteine => Glutathione. ATP + gamma-L-Glutamyl-L-cysteine + Glycine <=> ADP + Orthophosphate + Glutathione (R00497, EC 6.3.2.3). Catalysed by glutathione synthase: gshB (ACR2R6_18285).

Further reactions
* 5-Oxoproline => L-Glutamate. ATP + 5-Oxoproline + 2 H2O <=> ADP + Orthophosphate + L-Glutamate (R00251, EC 3.5.2.9). Catalysed by 5-oxoprolinase (ATP-hydrolysing): ACR2R6_16465.
* NADP+ => NADPH. beta-D-Glucose 6-phosphate + NADP+ <=> D-Glucono-1,5-lactone 6-phosphate + NADPH + H+ (R02736, EC 1.1.1.363, 1.1.1.49). Catalysed by glucose-6-phosphate 1-dehydrogenase: zwf (ACR2R6_20275).

Modules complete in this genome
* Glutathione biosynthesis, glutamate => glutathione (M00118)
